Thiamine biosynthesis in Pollutimonas thiosulfatoxidans YE3

Genome GCF_004022565.1 (Betaproteobacteria); 5 of 11 orthologous groups present.

- ThiD, Hydroxymethylpyrimidine/phosphomethylpyrimidine kinase (COG0351; EC 2.7.1.49;EC 2.7.4.7): CKA81_RS10955 (WP_228255704.1, 258 aa), CKA81_RS16065 (WP_128356205.1, 279 aa)
- ThiS, Sulfur carrier protein ThiS (COG2104): CKA81_RS00335 (WP_128353512.1, 66 aa)
- ThiE, Thiamine monophosphate synthase (COG0352; EC 2.5.1.3): CKA81_RS10960 (WP_128355305.1, 218 aa), CKA81_RS16155 (WP_128356223.1, 344 aa)
- ThiG, Thiazole synthase ThiGH, ThiG subunit (COG2022; EC 2.8.1.10): CKA81_RS16070 (WP_164878429.1, 265 aa)
- ThiL, Thiamine monophosphate kinase (COG0611; EC 2.7.4.16): CKA81_RS10165 (WP_128355158.1, 336 aa)
Not found in this genome: ThiC (COG0422), ThiI (COG0301), ThiH (COG1060), ThiM (COG2145), ThiN (COG1564), ThiR (COG1992)
